Pathway: Novobiocin biosynthesis - Bdellovibrio sp. qaytius
KEGG pathway bdq00401
Organism: Bdellovibrio sp. qaytius (Prokaryotes > Bacteria > Bdellovibrionota > Bdellovibrio)
Projected from a reference pathway through KEGG orthologs, so not all of it need apply to this organism.
Class: Metabolism > Biosynthesis of other secondary metabolites

Reactions
- L-Tyrosine <=> 3-(4-Hydroxyphenyl)pyruvate. L-Tyrosine + 2-Oxoglutarate <=> 3-(4-Hydroxyphenyl)pyruvate + L-Glutamate (R00734, EC 2.6.1.1, 2.6.1.9). Catalysed by aspartate aminotransferase: CIK05_02925, CIK05_13235; histidinol-phosphate aminotransferase: CIK05_03950.
